One subsystem of EMBL GEMs Amycolatopsis australiensis DSM 44671, a genome-scale metabolic model of Amycolatopsis australiensis DSM 44671: 3 reactions and 2 genes.
The model file names no subsystems; reactions are grouped by the subsystem or pathway that their identifiers have in BiGG, VMH, KEGG or MetaCyc, so a group may be only a fragment of its pathway.

1. B-ketoacyl synthetase (octadecanoate), EC 2.3.1.41
   Acetyl-CoA + 23 H+ + 8 Malonyl-CoA + 16 NADPH → 8 CO2 + 9 CoA + 7 H2O + 16 NADP+ + Octadecanoate (n-C18:0)  (cytosol)
   Genes: WP_072478127.1 and WP_072478169.1

2. B-ketoacyl synthetase (n-C18:1)
   Acetyl-CoA + 22 H+ + 8 Malonyl-CoA + 15 NADPH → 8 CO2 + 9 CoA + 7 H2O + 15 NADP+ + Octadecenoate (n-C18:1)  (cytosol)
   Genes: WP_072478127.1 and WP_072478169.1

3. B-ketoacyl synthetase (n-C16:1)
   Acetyl-CoA + 19 H+ + 7 Malonyl-CoA + 13 NADPH → 7 CO2 + 8 CoA + 6 H2O + Hexadecenoate (n-C16:1) + 13 NADP+  (cytosol)
   Genes: WP_072478127.1 and WP_072478169.1

Genes: WP_072478127.1, WP_072478169.1

Subsystem: Fatty acid synthesis